Organism: Deinococcus radiodurans R1 ATCC 13939 DSM 20539, genome GCF_000008565.1 (Deinococcota); 3 of 6 orthologous groups of one pathway present.

- PpsA, Phosphoenolpyruvate synthase/pyruvate phosphate dikinase (COG0574; EC 2.7.9.1;EC 2.7.9.2): DR_RS08820 (WP_010888362.1, 780 aa), DR_RS16190 (WP_010884080.1, 408 aa), DR_RS16195 (WP_162177806.1, 262 aa)
- PckA, Phosphoenolpyruvate carboxykinase, ATP-dependent (COG1866; EC 4.1.1.49): DR_RS05045 (WP_234944679.1, 466 aa)
- SuhB, Archaeal fructose-1,6-bisphosphatase (COG0483; EC 3.1.3.11): DR_RS08695 (WP_010888338.1, 335 aa)
Not found in this genome: PckG (COG1274), Fbp (COG0158), FbpC (COG3855)

Pathway or system: Gluconeogenesis.
